Flagellar assembly - Xenorhabdus bovienii CS03
KEGG pathway xbv02040
Organism: Xenorhabdus bovienii CS03 (Prokaryotes > Bacteria > Enterobacteria > Xenorhabdus)
Projected from a reference pathway through KEGG orthologs, so not all of it need apply to this organism.
Class: Cellular Processes > Cell motility

Genes:
- fliE (XBW1_2570): Flagellar hook-basal body complex protein fliE [K02408]
- fliF (XBW1_2571): Flagellar M-ring protein [K02409]
- fliG (XBW1_2572): Flagellar motor switch protein FliG [K02410]
- fliH (XBW1_2573): Flagellar assembly protein fliH [K02411]
- fliI (XBW1_2574): Flagellum-specific ATP synthase [K02412; EC 7.4.2.8]
- fliJ (XBW1_2575): Flagellar fliJ protein [K02413]
- fliK (XBW1_2576): Flagellar hook-length control protein [K02414]
- fliL (XBW1_2578): Flagellar protein FliL [K02415]
- fliM (XBW1_2579): Flagellar motor switch protein FliM [K02416]
- fliN (XBW1_2580): Flagellar motor switch protein FliN [K02417]
- mopB (XBW1_2581): Protein mopB [K02418]
- fliP (XBW1_2582): Flagellar biosynthetic protein fliP [K02419]
- fliQ (XBW1_2583): Flagellar biosynthetic protein FliQ [K02420]
- fliR (XBW1_2584): Flagellar biosynthetic protein fliR [K02421]
- flhA (XBW1_2622): Flagellar biosynthesis protein flhA [K02400]
- flhB (XBW1_2623): Flagellar biosynthetic protein flhB [K02401]
- flgA (XBW1_2611): Flagella basal body P-ring formation protein flgA [K02386]
- flgB (XBW1_2610): Flagellar basal-body rod protein flgB [K02387]
- flgC (XBW1_2609): Flagellar basal-body rod protein flgC [K02388]
- flgD (XBW1_2608): Basal-body rod modification protein flgD [K02389]
- flgE (XBW1_2607): flagellar biosynthesis; hook protein [K02390]
- flgF (XBW1_2606): Flagellar basal-body rod protein flgF [K02391]
- flgG (XBW1_2605): Flagellar basal-body rod protein flgG [K02392]
- flgH (XBW1_2604): Flagellar L-ring protein [K02393]
- flgI (XBW1_2602): Flagellar P-ring protein [K02394]
- flgJ (XBW1_2601): Peptidoglycan hydrolase flgJ [K02395]
- flgK (XBW1_2600): Flagellar hook-associated protein 1 [K02396]
- flgL (XBW1_2599): Flagellar hook-associated protein 3 [K02397]
- fliC (XBW1_2915): Flagellin [K02406]
- fliD (XBW1_2916): Flagellar hook-associated protein 2 [K02407]
- fliS (XBW1_2917): Flagellar protein fliS [K02422]
- fliT (XBW1_2918): Flagellar protein fliT [K02423]
- motA (XBW1_2662): Motility protein A [K02556]
- motB (XBW1_2661): Motility protein B [K02557]
- flgM (XBW1_2612): Negative regulator of flagellin synthesis [K02398]
- flgN (XBW1_2613): Flagella synthesis protein flgN [K02399]
- XBW1_4340: putative cysteine transport protein (ABC superfamily, peri_bind) [K02424]
- tcyA (XBW1_4345): L-cystine-binding protein tcyA [K02424]
- fliZ (XBW1_2913): Protein fliZ [K02425]
- rpoD (XBW1_0658): RNA polymerase sigma factor rpoD [K03086]
- flhD (XBW1_2664): Transcriptional activator FlhD [K02403]
- flhC (XBW1_2663): Flagellar transcriptional activator flhC [K02402]
- rpoN (XBW1_0561): RNA polymerase sigma-54 factor [K03092]
- fliA (XBW1_2914): RNA polymerase sigma factor for flagellar operon [K02405]
